EMBL GEMs Methylophaga aminisulfidivorans MP: Pyruvate metabolism
Organism: Methylophaga aminisulfidivorans MP
7 reactions and 7 genes.
The model file names no subsystems; reactions are grouped by the subsystem or pathway that their identifiers have in BiGG, VMH, KEGG or MetaCyc, so a group may be only a fragment of its pathway.

1. Acetate kinase, EC 2.7.2.15
   Acetate + ATP ⇌ Acetyl phosphate + ADP  (cytosol)
   Genes: WP_007145315.1 or WP_007146163.1

2. Acetyl-CoA synthetase, EC 6.2.1.1
   Acetate + ATP + CoA → Acetyl-CoA + AMP + Diphosphate  (cytosol)
   Genes: WP_007145371.1

3. Aldose reductase (acetol)
   Acetol + H+ + NADPH → (S)-Propane-1,2-diol + NADP+  (cytosol)

4. D-lactate dehydrogenase, EC 1.1.1.28
   D-Lactate + NAD+ ⇌ H+ + NADH + Pyruvate  (cytosol)
   Genes: WP_007144927.1

5. Oxaloacetate decarboxylase, EC 4.1.1.3
   H+ + Oxaloacetate → CO2 + Pyruvate  (cytosol)
   Genes: oadA or WP_040576239.1

6. Alcohol dehydrogenase  reverse rxn  acetaldehyde   ethanol, EC 1.1.1.71
   Acetaldehyde + H+ + NADH → Ethanol + NAD+  (cytosol)
   Genes: WP_007146435.1

7. Alcohol dehydrogenase (ethanol), EC 1.1.1.71
   Ethanol + NAD+ ⇌ Acetaldehyde + H+ + NADH  (cytosol)
   Genes: WP_007146435.1